CTP biosynthesis via de novo pathway in Saccharopolyspora terrae

Class: Pyrimidine metabolism. Proteins placed by automatic annotation (unreviewed entries).

Sub-pathway: UDP from UMP (UMPK route)
Step 1 of 1: UMP kinase (EC 2.7.4.22). Genes: pyrH (E1181_23110, A0A4R4VJQ3)
  UMP + ATP = UDP + ADP [RHEA:24400]

Sub-pathway: CTP from UDP
Step 2 of 2: CTP synthase (glutamine hydrolyzing) (EC 6.3.4.2). Genes: pyrG (E1181_16390, A0A4R4VRV3)
  UTP + L-glutamine + ATP + H2O = CTP + L-glutamate + ADP + phosphate + 2 H(+) [RHEA:26426]
  L-glutamine + H2O = L-glutamate + NH4(+) [RHEA:15889]
  UTP + NH4(+) + ATP = CTP + ADP + phosphate + 2 H(+) [RHEA:16597]
